Hexose metabolism in Streptomyces chartreusis

Class: Carbohydrate metabolism. Proteins placed by automatic annotation (unreviewed entries).

Member: aldose 1-epimerase (EC 5.1.3.3). Genes: HUT05_33465 (A0A7H8TEA2), HUT05_33570 (A0A7H8TEQ4)
  alpha-D-glucose = beta-D-glucose [RHEA:10264]
